Secondary metabolism > phenolics > flavonoid biosynthesis > flavonols > flavonol synthase
Dioscorea dumetorum, MapMan bin assignment (PLAZA 5.0)

Identifier: 9.2.2.6.1
Parent bin: Secondary metabolism > phenolics > flavonoid biosynthesis > flavonols

Genes assigned to this bin (2):
- DDU550G0371
- DDU559G0011
